# External stimuli response > light > UV-A/blue light > cryptochrome-mediated photoperception > cryptochrome photoreceptor (CRY)

Organism: Panicum hallii
Source: MapMan bin assignment (PLAZA 5.0)

Genes assigned to this bin (3):
- Pahal.1G277600
- Pahal.4G055300
- Pahal.7G172800

Identifier: 26.1.2.1.1
Parent bin: External stimuli response > light > UV-A/blue light > cryptochrome-mediated photoperception
